EMBL GEMs Pedobacter suwonensis DSM 18130: Alanine and Aspartate Metabolism
Organism: Pedobacter suwonensis DSM 18130
7 reactions and 10 genes.
The model file names no subsystems; reactions are grouped by the subsystem or pathway that their identifiers have in BiGG, VMH, KEGG or MetaCyc, so a group may be only a fragment of its pathway.

reaction | equation | compartment | EC | gene rule | PMID
ALAR: Alanine racemase | L-Alanine <-> D-Alanine | cytosol | 5.1.1.1 | WP_090980083.1 or WP_090986914.1 | -
DAAD: D-Amino acid dehydrogenase | D-Alanine + FAD + H2O -> FADH2 + Ammonium + Pyruvate | cytosol | 1.4.99.1 | WP_090986999.1 | -
ALATA_L: L-alanine transaminase | 2-Oxoglutarate + L-Alanine <-> L-Glutamate + Pyruvate | cytosol | 2.6.1.2 | WP_090987964.1 | -
ASPTA: Aspartate transaminase | 2-Oxoglutarate + L-Aspartate <-> L-Glutamate + Oxaloacetate | cytosol | 2.6.1.1 | WP_090979429.1 or WP_090987443.1 or WP_090987964.1 | -
ASNNpp: L-asparaginase | L-Asparagine + H2O -> L-Aspartate + Ammonium | periplasm | 3.5.1.38 | WP_090984202.1 | -
ASNN: L-asparaginase | L-Asparagine + H2O -> L-Aspartate + Ammonium | cytosol | 3.5.1.38 | WP_090980913.1 or WP_090984202.1 or WP_090984708.1 | -
ASNS1: Asparagine synthase (glutamine-hydrolysing) | L-Aspartate + ATP + L-Glutamine + H2O -> AMP + L-Asparagine + L-Glutamate + H+ + Diphosphate | cytosol | 6.3.5.4 | WP_090988030.1 | -

Genes: WP_090980083.1, WP_090986914.1, WP_090987964.1, WP_090980913.1, WP_090984202.1, WP_090984708.1, WP_090988030.1, WP_090979429.1, WP_090987443.1, WP_090986999.1